One subsystem of EMBL GEMs Lactobacillus amylophilus DSM 20533 JCM 1125, a genome-scale metabolic model of Lactobacillus amylophilus DSM 20533 JCM 1125: 5 reactions and 2 genes.
The model file names no subsystems; reactions are grouped by the subsystem or pathway that their identifiers have in BiGG, VMH, KEGG or MetaCyc, so a group may be only a fragment of its pathway.

reaction | equation | compartment | EC | gene rule | PMID
Catechol 1,2-dioxygenase; | O2 + Catechol → 2 H+ + Cis,cis-Muconate | cytosol | 1.13.11.1 | - | -
Muconate cycloisomerase | H+ + Cis,cis-Muconate ⇌ Mucolactone | cytosol | 5.5.1.1 | WP_056947199.1 | -
Mucolactone isomerase | Mucolactone ⇌ 5-Oxo-4,5-dihydrofuran-2-acetate | cytosol | 5.3.3.4 | - | -
3-oxoadipate enol-lactone hydrolase | H2O + 5-Oxo-4,5-dihydrofuran-2-acetate → H+ + 3-Oxoadipate | cytosol | 3.1.1.24 | WP_056946075.1 | -
3-oxoadipate CoA-transferase | Succinyl-CoA + 3-Oxoadipate → 3-Oxoadipyl-CoA + Succinate | cytosol | 2.8.3.6 | - | -

Genes: WP_056947199.1, WP_056946075.1

Subsystem: Aromatic Compounds Degradation, B Ketoadipate pathway